Pathway: Teichoic acid biosynthesis - Abyssogena phaseoliformis symbiont
KEGG pathway aphf00552
Organism: Abyssogena phaseoliformis symbiont (Prokaryotes > Bacteria > other Gammaproteobacteria > unclassified Gammaproteobacteria)
Derived from the reference map by orthology, which does not show that the pathway is active here.
Class: Metabolism > Glycan biosynthesis and metabolism

Reactions:
  di-trans,poly-cis-Undecaprenyl diphosphate => di-trans,poly-cis-Undecaprenyl phosphate. di-trans,poly-cis-Undecaprenyl diphosphate + H2O <=> di-trans,poly-cis-Undecaprenyl phosphate + Orthophosphate (R05627, EC 3.6.1.27). Catalysed by undecaprenyl-diphosphatase: bacA (CVPH_0409).
